Regulon: HL.SW.v1.0.G016605 targets
Species: Humulus lupulus
Database: PlantRegMap
Method: promoter scan with the factor's binding motif, no further support

Genes with the motif in their promoter (851):
HL.SW.v1.0.G026211, HL.SW.v1.0.G045911, HL.SW.v1.0.G036474, HL.SW.v1.0.G017508, HL.SW.v1.0.G041098, HL.SW.v1.0.G040232, HL.SW.v1.0.G019109, HL.SW.v1.0.G004974, HL.SW.v1.0.G042245, HL.SW.v1.0.G038714, HL.SW.v1.0.G012627, HL.SW.v1.0.G020349, HL.SW.v1.0.G018328, HL.SW.v1.0.G010440, HL.SW.v1.0.G016501, HL.SW.v1.0.G004121, HL.SW.v1.0.G037075, HL.SW.v1.0.G002404, HL.SW.v1.0.G037477, HL.SW.v1.0.G033341, HL.SW.v1.0.G022709, HL.SW.v1.0.G020863, HL.SW.v1.0.G036346, HL.SW.v1.0.G010104, HL.SW.v1.0.G029185,
HL.SW.v1.0.G042819, HL.SW.v1.0.G010471, HL.SW.v1.0.G032745, HL.SW.v1.0.G026811, HL.SW.v1.0.G035926, HL.SW.v1.0.G033805, HL.SW.v1.0.G038490, HL.SW.v1.0.G031777, HL.SW.v1.0.G021991, HL.SW.v1.0.G027125, HL.SW.v1.0.G014636, HL.SW.v1.0.G032724, HL.SW.v1.0.G045424, HL.SW.v1.0.G036717, HL.SW.v1.0.G016343, HL.SW.v1.0.G022720, HL.SW.v1.0.G002594, HL.SW.v1.0.G002746, HL.SW.v1.0.G043771, HL.SW.v1.0.G038049, HL.SW.v1.0.G001339, HL.SW.v1.0.G030382, HL.SW.v1.0.G034991, HL.SW.v1.0.G029618, HL.SW.v1.0.G000914,
HL.SW.v1.0.G024059, HL.SW.v1.0.G007747, HL.SW.v1.0.G019352, HL.SW.v1.0.G014573, HL.SW.v1.0.G004917, HL.SW.v1.0.G043275, HL.SW.v1.0.G045317, HL.SW.v1.0.G018533, HL.SW.v1.0.G025444, HL.SW.v1.0.G012134, HL.SW.v1.0.G035699, HL.SW.v1.0.G002744, HL.SW.v1.0.G002081, HL.SW.v1.0.G018725, HL.SW.v1.0.G022977, HL.SW.v1.0.G020234, HL.SW.v1.0.G008283, HL.SW.v1.0.G007222, HL.SW.v1.0.G037967, HL.SW.v1.0.G013326, HL.SW.v1.0.G006342, HL.SW.v1.0.G006130, HL.SW.v1.0.G024955, HL.SW.v1.0.G022861, HL.SW.v1.0.G012357,
HL.SW.v1.0.G041852, HL.SW.v1.0.G042637, HL.SW.v1.0.G034298, HL.SW.v1.0.G043339, HL.SW.v1.0.G019050, HL.SW.v1.0.G034308, HL.SW.v1.0.G002207, HL.SW.v1.0.G039226, HL.SW.v1.0.G014850, HL.SW.v1.0.G028378, HL.SW.v1.0.G045481, HL.SW.v1.0.G039703, HL.SW.v1.0.G022996, HL.SW.v1.0.G033285, HL.SW.v1.0.G009174, HL.SW.v1.0.G029781, HL.SW.v1.0.G004885, HL.SW.v1.0.G009416, HL.SW.v1.0.G005851, HL.SW.v1.0.G016056, HL.SW.v1.0.G035065, HL.SW.v1.0.G033119, HL.SW.v1.0.G017878, HL.SW.v1.0.G001410, HL.SW.v1.0.G043004,
HL.SW.v1.0.G046718, HL.SW.v1.0.G005661, HL.SW.v1.0.G037872, HL.SW.v1.0.G001743, HL.SW.v1.0.G014490, HL.SW.v1.0.G041404, HL.SW.v1.0.G033325, HL.SW.v1.0.G035630, HL.SW.v1.0.G038632, HL.SW.v1.0.G027431, HL.SW.v1.0.G011750, HL.SW.v1.0.G026123, HL.SW.v1.0.G009458, HL.SW.v1.0.G014848, HL.SW.v1.0.G005032, HL.SW.v1.0.G014117, HL.SW.v1.0.G019067, HL.SW.v1.0.G033600, HL.SW.v1.0.G009048, HL.SW.v1.0.G003925, HL.SW.v1.0.G007006, HL.SW.v1.0.G037683, HL.SW.v1.0.G039266, HL.SW.v1.0.G027659, HL.SW.v1.0.G046375,
HL.SW.v1.0.G045694, HL.SW.v1.0.G003265, HL.SW.v1.0.G042166, HL.SW.v1.0.G021158, HL.SW.v1.0.G036117, HL.SW.v1.0.G017994, HL.SW.v1.0.G036079, HL.SW.v1.0.G040233, HL.SW.v1.0.G008738, HL.SW.v1.0.G041473, HL.SW.v1.0.G004252, HL.SW.v1.0.G045232, HL.SW.v1.0.G041257, HL.SW.v1.0.G016585, HL.SW.v1.0.G009567, HL.SW.v1.0.G025318, HL.SW.v1.0.G015943, HL.SW.v1.0.G021989, HL.SW.v1.0.G040778, HL.SW.v1.0.G025530, HL.SW.v1.0.G029614, HL.SW.v1.0.G026130, HL.SW.v1.0.G002417, HL.SW.v1.0.G000060, HL.SW.v1.0.G042744,
HL.SW.v1.0.G026952, HL.SW.v1.0.G020333, HL.SW.v1.0.G005065, HL.SW.v1.0.G043010, HL.SW.v1.0.G022822, HL.SW.v1.0.G020139, HL.SW.v1.0.G021837, HL.SW.v1.0.G015304, HL.SW.v1.0.G031233, HL.SW.v1.0.G029980, HL.SW.v1.0.G038260, HL.SW.v1.0.G016544, HL.SW.v1.0.G027182, HL.SW.v1.0.G040307, HL.SW.v1.0.G020920, HL.SW.v1.0.G022672, HL.SW.v1.0.G007956, HL.SW.v1.0.G022030, HL.SW.v1.0.G018138, HL.SW.v1.0.G010200, HL.SW.v1.0.G022075, HL.SW.v1.0.G011454, HL.SW.v1.0.G009890, HL.SW.v1.0.G030381, HL.SW.v1.0.G004879,
HL.SW.v1.0.G018708, HL.SW.v1.0.G041827, HL.SW.v1.0.G018097, HL.SW.v1.0.G003452, HL.SW.v1.0.G041741, HL.SW.v1.0.G037089, HL.SW.v1.0.G045491, HL.SW.v1.0.G007164, HL.SW.v1.0.G023874, HL.SW.v1.0.G009328, HL.SW.v1.0.G028238, HL.SW.v1.0.G001828, HL.SW.v1.0.G009389, HL.SW.v1.0.G016647, HL.SW.v1.0.G012349, HL.SW.v1.0.G022433, HL.SW.v1.0.G045471, HL.SW.v1.0.G024585, HL.SW.v1.0.G037250, HL.SW.v1.0.G034999, HL.SW.v1.0.G015588, HL.SW.v1.0.G002369, HL.SW.v1.0.G028542, HL.SW.v1.0.G009391, HL.SW.v1.0.G000931,
HL.SW.v1.0.G012795, HL.SW.v1.0.G029733, HL.SW.v1.0.G039129, HL.SW.v1.0.G036015, HL.SW.v1.0.G031214, HL.SW.v1.0.G020235, HL.SW.v1.0.G036412, HL.SW.v1.0.G034749, HL.SW.v1.0.G032537, HL.SW.v1.0.G029954, HL.SW.v1.0.G025034, HL.SW.v1.0.G045879, HL.SW.v1.0.G034159, HL.SW.v1.0.G019622, HL.SW.v1.0.G011895, HL.SW.v1.0.G001870, HL.SW.v1.0.G014787, HL.SW.v1.0.G012254, HL.SW.v1.0.G032759, HL.SW.v1.0.G026094, HL.SW.v1.0.G031679, HL.SW.v1.0.G015222, HL.SW.v1.0.G000908, HL.SW.v1.0.G046567, HL.SW.v1.0.G043135,
HL.SW.v1.0.G042236, HL.SW.v1.0.G025344, HL.SW.v1.0.G024609, HL.SW.v1.0.G016411, HL.SW.v1.0.G039650, HL.SW.v1.0.G019218, HL.SW.v1.0.G019713, HL.SW.v1.0.G010230, HL.SW.v1.0.G019674, HL.SW.v1.0.G037811, HL.SW.v1.0.G043588, HL.SW.v1.0.G042939, HL.SW.v1.0.G022071, HL.SW.v1.0.G004884, HL.SW.v1.0.G020075, HL.SW.v1.0.G012432, HL.SW.v1.0.G000004, HL.SW.v1.0.G039285, HL.SW.v1.0.G031156, HL.SW.v1.0.G004704, HL.SW.v1.0.G046464, HL.SW.v1.0.G033908, HL.SW.v1.0.G027381, HL.SW.v1.0.G025435, HL.SW.v1.0.G043184,
HL.SW.v1.0.G017559, HL.SW.v1.0.G007557, HL.SW.v1.0.G042145, HL.SW.v1.0.G010996, HL.SW.v1.0.G020972, HL.SW.v1.0.G032012, HL.SW.v1.0.G022692, HL.SW.v1.0.G018845, HL.SW.v1.0.G011293, HL.SW.v1.0.G019183, HL.SW.v1.0.G023144, HL.SW.v1.0.G010434, HL.SW.v1.0.G021325, HL.SW.v1.0.G009362, HL.SW.v1.0.G035300, HL.SW.v1.0.G008849, HL.SW.v1.0.G033343, HL.SW.v1.0.G026497, HL.SW.v1.0.G023774, HL.SW.v1.0.G039142, HL.SW.v1.0.G012667, HL.SW.v1.0.G002616, HL.SW.v1.0.G046169, HL.SW.v1.0.G022169, HL.SW.v1.0.G033701,
HL.SW.v1.0.G025167, HL.SW.v1.0.G001274, HL.SW.v1.0.G033561, HL.SW.v1.0.G014616, HL.SW.v1.0.G018661, HL.SW.v1.0.G006147, HL.SW.v1.0.G004268, HL.SW.v1.0.G036041, HL.SW.v1.0.G004140, HL.SW.v1.0.G026411, HL.SW.v1.0.G037425, HL.SW.v1.0.G007679, HL.SW.v1.0.G023735, HL.SW.v1.0.G003492, HL.SW.v1.0.G024741, HL.SW.v1.0.G038678, HL.SW.v1.0.G041502, HL.SW.v1.0.G014645, HL.SW.v1.0.G028959, HL.SW.v1.0.G040590, HL.SW.v1.0.G029255, HL.SW.v1.0.G013147, HL.SW.v1.0.G027839, HL.SW.v1.0.G033288, HL.SW.v1.0.G038647,
HL.SW.v1.0.G036837, HL.SW.v1.0.G003554, HL.SW.v1.0.G014531, HL.SW.v1.0.G043850, HL.SW.v1.0.G017826, HL.SW.v1.0.G028886, HL.SW.v1.0.G022739, HL.SW.v1.0.G015907, HL.SW.v1.0.G046466, HL.SW.v1.0.G029552, HL.SW.v1.0.G032746, HL.SW.v1.0.G025562, HL.SW.v1.0.G031920, HL.SW.v1.0.G011854, HL.SW.v1.0.G026614, HL.SW.v1.0.G034992, HL.SW.v1.0.G031282, HL.SW.v1.0.G028247, HL.SW.v1.0.G046471, HL.SW.v1.0.G002721, HL.SW.v1.0.G004761, HL.SW.v1.0.G036339, HL.SW.v1.0.G009166, HL.SW.v1.0.G025635, HL.SW.v1.0.G032471,
HL.SW.v1.0.G042320, HL.SW.v1.0.G032900, HL.SW.v1.0.G023147, HL.SW.v1.0.G002371, HL.SW.v1.0.G031991, HL.SW.v1.0.G044103, HL.SW.v1.0.G001644, HL.SW.v1.0.G010073, HL.SW.v1.0.G005730, HL.SW.v1.0.G038555, HL.SW.v1.0.G026307, HL.SW.v1.0.G020739, HL.SW.v1.0.G044488, HL.SW.v1.0.G025264, HL.SW.v1.0.G024198, HL.SW.v1.0.G038993, HL.SW.v1.0.G000452, HL.SW.v1.0.G029256, HL.SW.v1.0.G036578, HL.SW.v1.0.G044487, HL.SW.v1.0.G023440, HL.SW.v1.0.G045557, HL.SW.v1.0.G023803, HL.SW.v1.0.G035887, HL.SW.v1.0.G011210,
HL.SW.v1.0.G017991, HL.SW.v1.0.G016312, HL.SW.v1.0.G033340, HL.SW.v1.0.G030792, HL.SW.v1.0.G041467, HL.SW.v1.0.G040250, HL.SW.v1.0.G025798, HL.SW.v1.0.G011421, HL.SW.v1.0.G030687, HL.SW.v1.0.G008285, HL.SW.v1.0.G023350, HL.SW.v1.0.G045255, HL.SW.v1.0.G036694, HL.SW.v1.0.G035664, HL.SW.v1.0.G022946, HL.SW.v1.0.G043687, HL.SW.v1.0.G040005, HL.SW.v1.0.G037197, HL.SW.v1.0.G036682, HL.SW.v1.0.G038344, HL.SW.v1.0.G028816, HL.SW.v1.0.G023923, HL.SW.v1.0.G017252, HL.SW.v1.0.G042122, HL.SW.v1.0.G000221,
HL.SW.v1.0.G019047, HL.SW.v1.0.G006710, HL.SW.v1.0.G035890, HL.SW.v1.0.G020111, HL.SW.v1.0.G001001, HL.SW.v1.0.G036795, HL.SW.v1.0.G010346, HL.SW.v1.0.G033935, HL.SW.v1.0.G023942, HL.SW.v1.0.G001601, HL.SW.v1.0.G031207, HL.SW.v1.0.G035538, HL.SW.v1.0.G004393, HL.SW.v1.0.G028137, HL.SW.v1.0.G025195, HL.SW.v1.0.G020958, HL.SW.v1.0.G005901, HL.SW.v1.0.G034580, HL.SW.v1.0.G039491, HL.SW.v1.0.G012016, HL.SW.v1.0.G012495, HL.SW.v1.0.G036157, HL.SW.v1.0.G040719, HL.SW.v1.0.G001669, HL.SW.v1.0.G010594,
HL.SW.v1.0.G014244, HL.SW.v1.0.G022126, HL.SW.v1.0.G003264, HL.SW.v1.0.G014518, HL.SW.v1.0.G014906, HL.SW.v1.0.G036534, HL.SW.v1.0.G007296, HL.SW.v1.0.G016645, HL.SW.v1.0.G002915, HL.SW.v1.0.G023745, HL.SW.v1.0.G019743, HL.SW.v1.0.G027202, HL.SW.v1.0.G032191, HL.SW.v1.0.G012828, HL.SW.v1.0.G045175, HL.SW.v1.0.G017998, HL.SW.v1.0.G021055, HL.SW.v1.0.G045257, HL.SW.v1.0.G015516, HL.SW.v1.0.G033370, HL.SW.v1.0.G034649, HL.SW.v1.0.G022722, HL.SW.v1.0.G000300, HL.SW.v1.0.G034310, HL.SW.v1.0.G035355,
HL.SW.v1.0.G021340, HL.SW.v1.0.G008115, HL.SW.v1.0.G036789, HL.SW.v1.0.G000588, HL.SW.v1.0.G045746, HL.SW.v1.0.G017271, HL.SW.v1.0.G034207, HL.SW.v1.0.G002076, HL.SW.v1.0.G017232, HL.SW.v1.0.G017078, HL.SW.v1.0.G023741, HL.SW.v1.0.G036082, HL.SW.v1.0.G006106, HL.SW.v1.0.G016122, HL.SW.v1.0.G043617, HL.SW.v1.0.G043975, HL.SW.v1.0.G018541, HL.SW.v1.0.G005908, HL.SW.v1.0.G007260, HL.SW.v1.0.G015261, HL.SW.v1.0.G018971, HL.SW.v1.0.G031656, HL.SW.v1.0.G024991, HL.SW.v1.0.G022338, HL.SW.v1.0.G035256,
HL.SW.v1.0.G030359, HL.SW.v1.0.G042153, HL.SW.v1.0.G000698, HL.SW.v1.0.G020192, HL.SW.v1.0.G018973, HL.SW.v1.0.G013668, HL.SW.v1.0.G005601, HL.SW.v1.0.G016981, HL.SW.v1.0.G005234, HL.SW.v1.0.G019404, HL.SW.v1.0.G037721, HL.SW.v1.0.G000360, HL.SW.v1.0.G044364, HL.SW.v1.0.G041795, HL.SW.v1.0.G016427, HL.SW.v1.0.G026879, HL.SW.v1.0.G029970, HL.SW.v1.0.G002209, HL.SW.v1.0.G016007, HL.SW.v1.0.G003935, HL.SW.v1.0.G017478, HL.SW.v1.0.G000842, HL.SW.v1.0.G037881, HL.SW.v1.0.G021283, HL.SW.v1.0.G028351,
HL.SW.v1.0.G038592, HL.SW.v1.0.G000936, HL.SW.v1.0.G011415, HL.SW.v1.0.G033020, HL.SW.v1.0.G022674, HL.SW.v1.0.G004489, HL.SW.v1.0.G015248, HL.SW.v1.0.G010621, HL.SW.v1.0.G027906, HL.SW.v1.0.G035911, HL.SW.v1.0.G013620, HL.SW.v1.0.G044361, HL.SW.v1.0.G008089, HL.SW.v1.0.G018691, HL.SW.v1.0.G046381, HL.SW.v1.0.G036533, HL.SW.v1.0.G020401, HL.SW.v1.0.G028762, HL.SW.v1.0.G042890, HL.SW.v1.0.G020861, HL.SW.v1.0.G043884, HL.SW.v1.0.G019297, HL.SW.v1.0.G016344, HL.SW.v1.0.G016045, HL.SW.v1.0.G016362,
HL.SW.v1.0.G012424, HL.SW.v1.0.G038318, HL.SW.v1.0.G010311, HL.SW.v1.0.G036718, HL.SW.v1.0.G003722, HL.SW.v1.0.G039551, HL.SW.v1.0.G003475, HL.SW.v1.0.G041005, HL.SW.v1.0.G043535, HL.SW.v1.0.G019354, HL.SW.v1.0.G010420, HL.SW.v1.0.G034134, HL.SW.v1.0.G032298, HL.SW.v1.0.G008374, HL.SW.v1.0.G045663, HL.SW.v1.0.G043880, HL.SW.v1.0.G031892, HL.SW.v1.0.G000515, HL.SW.v1.0.G007683, HL.SW.v1.0.G004152, HL.SW.v1.0.G005967, HL.SW.v1.0.G018094, HL.SW.v1.0.G006043, HL.SW.v1.0.G011198, HL.SW.v1.0.G011845,
HL.SW.v1.0.G040159, HL.SW.v1.0.G019442, HL.SW.v1.0.G024570, HL.SW.v1.0.G041797, HL.SW.v1.0.G006299, HL.SW.v1.0.G007118, HL.SW.v1.0.G043182, HL.SW.v1.0.G040126, HL.SW.v1.0.G026007, HL.SW.v1.0.G025824, HL.SW.v1.0.G042851, HL.SW.v1.0.G032742, HL.SW.v1.0.G006024, HL.SW.v1.0.G042672, HL.SW.v1.0.G042856, HL.SW.v1.0.G026039, HL.SW.v1.0.G002992, HL.SW.v1.0.G040201, HL.SW.v1.0.G028909, HL.SW.v1.0.G042330, HL.SW.v1.0.G028237, HL.SW.v1.0.G018037, HL.SW.v1.0.G019054, HL.SW.v1.0.G013322, HL.SW.v1.0.G019781,
HL.SW.v1.0.G010694, HL.SW.v1.0.G036051, HL.SW.v1.0.G024324, HL.SW.v1.0.G031377, HL.SW.v1.0.G016726, HL.SW.v1.0.G007939, HL.SW.v1.0.G042784, HL.SW.v1.0.G007205, HL.SW.v1.0.G033135, HL.SW.v1.0.G035367, HL.SW.v1.0.G035597, HL.SW.v1.0.G004832, HL.SW.v1.0.G007812, HL.SW.v1.0.G029796, HL.SW.v1.0.G024629, HL.SW.v1.0.G040912, HL.SW.v1.0.G045647, HL.SW.v1.0.G031573, HL.SW.v1.0.G042689, HL.SW.v1.0.G023453, HL.SW.v1.0.G008588, HL.SW.v1.0.G000036, HL.SW.v1.0.G003988, HL.SW.v1.0.G042310, HL.SW.v1.0.G036827,
HL.SW.v1.0.G016153, HL.SW.v1.0.G028450, HL.SW.v1.0.G018393, HL.SW.v1.0.G011493, HL.SW.v1.0.G026133, HL.SW.v1.0.G031091, HL.SW.v1.0.G015640, HL.SW.v1.0.G026131, HL.SW.v1.0.G006393, HL.SW.v1.0.G002618, HL.SW.v1.0.G011552, HL.SW.v1.0.G046474, HL.SW.v1.0.G000462, HL.SW.v1.0.G022519, HL.SW.v1.0.G027412, HL.SW.v1.0.G019528, HL.SW.v1.0.G007611, HL.SW.v1.0.G025750, HL.SW.v1.0.G037160, HL.SW.v1.0.G046589, HL.SW.v1.0.G010201, HL.SW.v1.0.G023059, HL.SW.v1.0.G007462, HL.SW.v1.0.G017119, HL.SW.v1.0.G003396,
HL.SW.v1.0.G016364, HL.SW.v1.0.G010871, HL.SW.v1.0.G012732, HL.SW.v1.0.G038223, HL.SW.v1.0.G003339, HL.SW.v1.0.G001631, HL.SW.v1.0.G016410, HL.SW.v1.0.G033163, HL.SW.v1.0.G018529, HL.SW.v1.0.G046696, HL.SW.v1.0.G008678, HL.SW.v1.0.G024502, HL.SW.v1.0.G014847, HL.SW.v1.0.G012618, HL.SW.v1.0.G036236, HL.SW.v1.0.G024281, HL.SW.v1.0.G031473, HL.SW.v1.0.G045829, HL.SW.v1.0.G011659, HL.SW.v1.0.G010551, HL.SW.v1.0.G014411, HL.SW.v1.0.G027903, HL.SW.v1.0.G012776, HL.SW.v1.0.G028255, HL.SW.v1.0.G039471,
HL.SW.v1.0.G020301, HL.SW.v1.0.G031308, HL.SW.v1.0.G045604, HL.SW.v1.0.G042776, HL.SW.v1.0.G007765, HL.SW.v1.0.G006825, HL.SW.v1.0.G022584, HL.SW.v1.0.G021702, HL.SW.v1.0.G019758, HL.SW.v1.0.G000795, HL.SW.v1.0.G001002, HL.SW.v1.0.G025885, HL.SW.v1.0.G010816, HL.SW.v1.0.G015599, HL.SW.v1.0.G033489, HL.SW.v1.0.G036398, HL.SW.v1.0.G033239, HL.SW.v1.0.G034125, HL.SW.v1.0.G001155, HL.SW.v1.0.G000925, HL.SW.v1.0.G017405, HL.SW.v1.0.G042375, HL.SW.v1.0.G017876, HL.SW.v1.0.G026876, HL.SW.v1.0.G017639,
HL.SW.v1.0.G011446, HL.SW.v1.0.G016802, HL.SW.v1.0.G040622, HL.SW.v1.0.G008381, HL.SW.v1.0.G001706, HL.SW.v1.0.G011796, HL.SW.v1.0.G000349, HL.SW.v1.0.G040218, HL.SW.v1.0.G046088, HL.SW.v1.0.G030338, HL.SW.v1.0.G014517, HL.SW.v1.0.G024510, HL.SW.v1.0.G000614, HL.SW.v1.0.G005719, HL.SW.v1.0.G041753, HL.SW.v1.0.G005807, HL.SW.v1.0.G042338, HL.SW.v1.0.G046164, HL.SW.v1.0.G031157, HL.SW.v1.0.G022449, HL.SW.v1.0.G040366, HL.SW.v1.0.G028404, HL.SW.v1.0.G007002, HL.SW.v1.0.G021588, HL.SW.v1.0.G039096,
HL.SW.v1.0.G015625, HL.SW.v1.0.G011507, HL.SW.v1.0.G015019, HL.SW.v1.0.G008581, HL.SW.v1.0.G008463, HL.SW.v1.0.G019663, HL.SW.v1.0.G027895, HL.SW.v1.0.G038724, HL.SW.v1.0.G006595, HL.SW.v1.0.G010111, HL.SW.v1.0.G027929, HL.SW.v1.0.G004890, HL.SW.v1.0.G014911, HL.SW.v1.0.G031431, HL.SW.v1.0.G013394, HL.SW.v1.0.G039085, HL.SW.v1.0.G037678, HL.SW.v1.0.G013260, HL.SW.v1.0.G018060, HL.SW.v1.0.G032120, HL.SW.v1.0.G000177, HL.SW.v1.0.G011770, HL.SW.v1.0.G046218, HL.SW.v1.0.G041835, HL.SW.v1.0.G022500,
HL.SW.v1.0.G015858, HL.SW.v1.0.G017877, HL.SW.v1.0.G038322, HL.SW.v1.0.G017978, HL.SW.v1.0.G022420, HL.SW.v1.0.G000065, HL.SW.v1.0.G005613, HL.SW.v1.0.G044471, HL.SW.v1.0.G029461, HL.SW.v1.0.G014849, HL.SW.v1.0.G008631, HL.SW.v1.0.G035608, HL.SW.v1.0.G007377, HL.SW.v1.0.G018055, HL.SW.v1.0.G029041, HL.SW.v1.0.G010624, HL.SW.v1.0.G001027, HL.SW.v1.0.G036039, HL.SW.v1.0.G036928, HL.SW.v1.0.G029209, HL.SW.v1.0.G043151, HL.SW.v1.0.G044936, HL.SW.v1.0.G017885, HL.SW.v1.0.G037495, HL.SW.v1.0.G010376,
HL.SW.v1.0.G009468, HL.SW.v1.0.G037281, HL.SW.v1.0.G038624, HL.SW.v1.0.G040817, HL.SW.v1.0.G041047, HL.SW.v1.0.G034651, HL.SW.v1.0.G044739, HL.SW.v1.0.G003700, HL.SW.v1.0.G005620, HL.SW.v1.0.G046346, HL.SW.v1.0.G020657, HL.SW.v1.0.G007311, HL.SW.v1.0.G034676, HL.SW.v1.0.G003203, HL.SW.v1.0.G004228, HL.SW.v1.0.G014112, HL.SW.v1.0.G028173, HL.SW.v1.0.G005299, HL.SW.v1.0.G008572, HL.SW.v1.0.G007946, HL.SW.v1.0.G027501, HL.SW.v1.0.G009569, HL.SW.v1.0.G005941, HL.SW.v1.0.G012242, HL.SW.v1.0.G040921,
HL.SW.v1.0.G013284, HL.SW.v1.0.G041913, HL.SW.v1.0.G030626, HL.SW.v1.0.G040063, HL.SW.v1.0.G003146, HL.SW.v1.0.G008650, HL.SW.v1.0.G034799, HL.SW.v1.0.G000113, HL.SW.v1.0.G020578, HL.SW.v1.0.G024171, HL.SW.v1.0.G010933, HL.SW.v1.0.G046403, HL.SW.v1.0.G004582, HL.SW.v1.0.G017957, HL.SW.v1.0.G014991, HL.SW.v1.0.G031797, HL.SW.v1.0.G038828, HL.SW.v1.0.G019520, HL.SW.v1.0.G000372, HL.SW.v1.0.G027494, HL.SW.v1.0.G024693, HL.SW.v1.0.G036189, HL.SW.v1.0.G036405, HL.SW.v1.0.G026956, HL.SW.v1.0.G008897,
HL.SW.v1.0.G012604, HL.SW.v1.0.G010709, HL.SW.v1.0.G010237, HL.SW.v1.0.G022904, HL.SW.v1.0.G030270, HL.SW.v1.0.G022813, HL.SW.v1.0.G001976, HL.SW.v1.0.G040078, HL.SW.v1.0.G005315, HL.SW.v1.0.G044983, HL.SW.v1.0.G012306, HL.SW.v1.0.G008566, HL.SW.v1.0.G024883, HL.SW.v1.0.G015186, HL.SW.v1.0.G006467, HL.SW.v1.0.G038407, HL.SW.v1.0.G035529, HL.SW.v1.0.G024778, HL.SW.v1.0.G031568, HL.SW.v1.0.G039485, HL.SW.v1.0.G019512, HL.SW.v1.0.G001696, HL.SW.v1.0.G021284, HL.SW.v1.0.G044133, HL.SW.v1.0.G020556,
HL.SW.v1.0.G009931, HL.SW.v1.0.G014206, HL.SW.v1.0.G034069, HL.SW.v1.0.G013717, HL.SW.v1.0.G000619, HL.SW.v1.0.G019403, HL.SW.v1.0.G016959, HL.SW.v1.0.G042158, HL.SW.v1.0.G015598, HL.SW.v1.0.G042447, HL.SW.v1.0.G013215, HL.SW.v1.0.G012281, HL.SW.v1.0.G025743, HL.SW.v1.0.G027632, HL.SW.v1.0.G020953, HL.SW.v1.0.G012958, HL.SW.v1.0.G010770, HL.SW.v1.0.G024274, HL.SW.v1.0.G026420, HL.SW.v1.0.G030268, HL.SW.v1.0.G034284, HL.SW.v1.0.G002249, HL.SW.v1.0.G027827, HL.SW.v1.0.G030786, HL.SW.v1.0.G008471,
HL.SW.v1.0.G019639, HL.SW.v1.0.G042788, HL.SW.v1.0.G039231, HL.SW.v1.0.G030560, HL.SW.v1.0.G045830, HL.SW.v1.0.G025711, HL.SW.v1.0.G011883, HL.SW.v1.0.G026716, HL.SW.v1.0.G005922, HL.SW.v1.0.G019474, HL.SW.v1.0.G008654, HL.SW.v1.0.G019816, HL.SW.v1.0.G027205, HL.SW.v1.0.G014633, HL.SW.v1.0.G005062, HL.SW.v1.0.G025813, HL.SW.v1.0.G040535, HL.SW.v1.0.G043853, HL.SW.v1.0.G012863, HL.SW.v1.0.G034795, HL.SW.v1.0.G021172, HL.SW.v1.0.G023141, HL.SW.v1.0.G031621, HL.SW.v1.0.G008268, HL.SW.v1.0.G028113,
HL.SW.v1.0.G009998
